Fatty acid biosynthesis in Macrococcus hajekii

Class: Lipid metabolism. Proteins placed by automatic annotation (unreviewed entries).

Member: beta-ketoacyl-[acyl-carrier-protein] synthase III (EC 2.3.1.180); branched-chain beta-ketoacyl-[acyl-carrier-protein] synthase (EC 2.3.1.300). Genes: fabH (ERX37_05000, A0A4R6BNK2)
  malonyl-[ACP] + acetyl-CoA + H(+) = 3-oxobutanoyl-[ACP] + CO2 + CoA [RHEA:12080]
  2-methylpropanoyl-CoA + malonyl-[ACP] + H(+) = 4-methyl-3-oxopentanoyl-[ACP] + CO2 + CoA [RHEA:42268]
  3-methylbutanoyl-CoA + malonyl-[ACP] + H(+) = 5-methyl-3-oxohexanoyl-[ACP] + CO2 + CoA [RHEA:42272]
  (2S)-2-methylbutanoyl-CoA + malonyl-[ACP] + H(+) = (4S)-4-methyl-3-oxohexanoyl-[ACP] + CO2 + CoA [RHEA:42276]
Member: 3-oxoacyl-[acyl-carrier-protein] reductase (EC 1.1.1.100). Genes: fabG (ERX37_03810, A0A4R6BNV7)
  a (3R)-hydroxyacyl-[ACP] + NADP(+) = a 3-oxoacyl-[ACP] + NADPH + H(+) [RHEA:17397]
Member: beta-ketoacyl-[acyl-carrier-protein] synthase I (EC 2.3.1.41); beta-ketoacyl-[acyl-carrier-protein] synthase II (EC 2.3.1.179). Genes: fabF (ERX37_04995, A0A4R6BNY9)
  a fatty acyl-[ACP] + malonyl-[ACP] + H(+) = a 3-oxoacyl-[ACP] + holo-[ACP] + CO2 [RHEA:22836]
  (9Z)-hexadecenoyl-[ACP] + malonyl-[ACP] + H(+) = 3-oxo-(11Z)-octadecenoyl-[ACP] + holo-[ACP] + CO2 [RHEA:55040]
Member: [acyl-carrier-protein] S-malonyltransferase (EC 2.3.1.39). Genes: fabD (ERX37_03815, A0A4R6BN60)
  holo-[ACP] + malonyl-CoA = malonyl-[ACP] + CoA [RHEA:41792]
Other members. Genes: ERX37_10410 (A0A4R6BHT5), accB (ERX37_02235, A0A4R6BM91), acpP (ERX37_03805, A0A4R6BN02)
